# XCR1
Organism: Macaca mulatta

Ligands in cell-cell communication lists:
1. LOC100423131: listed by ConnectomeDB2025; inferred from the human pair; PMID 11446740, 9632725